3-deoxy-D-manno-octulosonate biosynthesis in Shimia litoralis

Class: Carbohydrate biosynthesis. Proteins placed by automatic annotation (unreviewed entries).

Sub-pathway: 3-deoxy-D-manno-octulosonate from D-ribulose 5-phosphate
Step 2 of 3: 3-deoxy-8-phosphooctulonate synthase (EC 2.5.1.55). Genes: kdsA (FAP39_01030, A0A4U7N9R6)
  D-arabinose 5-phosphate + phosphoenolpyruvate + H2O = 3-deoxy-alpha-D-manno-2-octulosonate-8-phosphate + phosphate [RHEA:14053]
